Pathway: Carbon fixation pathways in prokaryotes - Pediococcus claussenii
KEGG pathway pce00720
Organism: Pediococcus claussenii (Prokaryotes > Bacteria > Bacilli > Pediococcus)
Projected from a reference pathway through KEGG orthologs, so not all of it need apply to this organism.
Class: Metabolism > Energy metabolism

Carbon fixation is an important pathway for autotrophs living in various environments. Plants and cyanobacteria fix CO2 as organic compounds using solar energy mainly by the reductive pentose phosphate cycle (also called Calvin cycle, Calvin-Benson cycle, or Calvin-Benson-Bassham cycle). There are, at least, five additional carbon fixation pathways known to exist in autotrophic bacteria and archaea, which differ in reducing compounds, energy source, and oxygen sensitivity of enzymes. (i) The reductive citric acid cycle (Arnon-Buchanan cycle) is found in microaerophiles and anaerobes, such as green sulfur bacteria. In one complete turn of this cycle, four molecules of CO2 are fixed by the enzymes that are sensitive to oxygen, resulting in the production of one molecule of oxaloacetate, which is itself an intermediate of the cycle. (ii) The reductive acetyl-CoA pathway (Wood-Ljungdahl pathway) is found in strictly anaerobic bacteria and archaea (Proteobacteria, Planctomycetes, Spirochaetes, and Euryarchaeota), some of which are methane-forming. A bifunctional enzyme, carbon monoxide dehydrogenase/acetyl-CoA synthase, catalyzes the reactions from CO2 to CO and from CO2 to a methyl group, and then to generate acetyl-CoA. (iii) The 3-hydroxypropionate bicycle is found in some green non-sulphur bacteria of the family Chloroflexaceae. In one complete turn of this bicycle, three molecules of bicarbonate are converted into one molecule of pyruvate. In addition, this bicycle provides the secondary benefit of useful intermediates for biosynthesis: acetyl-CoA, glyoxylate, and succinyl-CoA. (iv) The hydroxypropionate-hydroxybutyrate cycle is found in aerobic Crenarchaeota, Acidianus, Metallosphaera, and Sulfolobales. Some of the intermediates and the carboxylation reactions are the same as in the 3-hydroxypropionate bicycle. One complete turn of this cycle generates two molecules of acetyl-CoA, one of which is reutilized in the the cycle and the other is removed for cell material biosynthesis. (v) The dicarboxylate-hydroxybutyrate cycle was named after its intermediates: succinate (a kind of dicarboxylate) and hydroxybutyrate. This cycle has been found only in Ignicoccus hospitals, a strictly anaerobic hyperthermophilic archaea. Recent genome study suggests that this cycle may exist in Desulfurococcales (to which Ignicoccus belongs) and Thermoproteales (a taxon close to the origin of archaea). The first half of the cycle, from acetyl-CoA to succinate-CoA, corresponds to the reductive citric acid cycle and the latter half of the cycle, from succinate-CoA to two molecules of acetyl-CoA, corresponds to the hydroxypropionate-hydroxybutyrate cycle.

Phosphate acetyltransferase-acetate kinase pathway, acetyl-CoA => acetate (module M00579, complete in this genome):
1) Acetyl-CoA <=> Acetyl phosphate. Acetyl-CoA + Orthophosphate <=> CoA + Acetyl phosphate (R00230, EC 2.3.1.8). Catalysed by phosphate acetyltransferase: pta (PECL_462).
2) Acetyl phosphate <=> Acetate. ATP + Acetate <=> ADP + Acetyl phosphate (R00315, EC 2.7.2.1). Catalysed by acetate kinase: pduW (PECL_1368), ackA (PECL_461).

Further reactions:
* Acetyl-CoA => Malonyl-CoA. ATP + Acetyl-CoA + HCO3- <=> ADP + Orthophosphate + Malonyl-CoA (R00742, EC 6.4.1.2). Catalysed by acetyl-CoA carboxylase, biotin carboxylase subunit: accC (PECL_112), accC (PECL_366); acetyl-CoA carboxylase carboxyl transferase subunit alpha: accA (PECL_114), accA (PECL_368); acetyl-CoA carboxylase carboxyl transferase subunit beta: accD (PECL_113), accD (PECL_367); acetyl-CoA carboxylase biotin carboxyl carrier protein: accB (PECL_110), accB (PECL_365).
* Acetoacetyl-CoA => Acetyl-CoA. 2 Acetyl-CoA <=> CoA + Acetoacetyl-CoA (R00238, EC 2.3.1.9). Catalysed by acetyl-CoA C-acetyltransferase: thlA (PECL_1606).
* Pyruvate => Oxaloacetate. ATP + Pyruvate + HCO3- <=> ADP + Orthophosphate + Oxaloacetate (R00344, EC 6.4.1.1). Catalysed by pyruvate carboxylase: pyc (PECL_76).
* Formate + Tetrahydrofolate => 10-Formyltetrahydrofolate. Tetrahydrofolate + Formate + ATP <=> ADP + Orthophosphate + 10-Formyltetrahydrofolate (R00943, EC 6.3.4.3). Catalysed by formate--tetrahydrofolate ligase: fhs1 (PECL_1010).
* 10-Formyltetrahydrofolate => 5,10-Methenyltetrahydrofolate. 5,10-Methenyltetrahydrofolate + H2O <=> 10-Formyltetrahydrofolate + H+ (R01655, EC 3.5.4.9). Catalysed by methylenetetrahydrofolate dehydrogenase (NADP+) / methenyltetrahydrofolate cyclohydrolase: folD (PECL_1063).
* 5,10-Methenyltetrahydrofolate => 5,10-Methylenetetrahydrofolate. 5,10-Methylenetetrahydrofolate + NADP+ <=> 5,10-Methenyltetrahydrofolate + NADPH (R01220, EC 1.5.1.5). Catalysed by methylenetetrahydrofolate dehydrogenase (NADP+) / methenyltetrahydrofolate cyclohydrolase: folD.
* 5,10-Methylenetetrahydrofolate => 5-Methyltetrahydrofolate. 5-Methyltetrahydrofolate + NAD+ <=> 5,10-Methylenetetrahydrofolate + NADH + H+ (R07168, EC 1.5.1.54). Catalysed by methylenetetrahydrofolate reductase (NADH): metF (PECL_307).

Compounds on the reference map, across all species:
CO2; Pyruvate; Acetyl-CoA; 2-Oxoglutarate; Acetate; Oxaloacetate; Succinate; Glyoxylate; Formate; Phosphoenolpyruvate; Malonyl-CoA; Succinyl-CoA; Propanoyl-CoA; Tetrahydrofolate; Fumarate; 5,10-Methylenetetrahydrofolate; (S)-Malate; Citrate; 3-Oxopropanoate; Acetyl phosphate; Succinate semialdehyde; 10-Formyltetrahydrofolate; CO; HCO3-; Isocitrate; Acetoacetyl-CoA; cis-Aconitate; 5-Methyltetrahydrofolate; 5,10-Methenyltetrahydrofolate; (3S)-Citryl-CoA; (S)-Methylmalonyl-CoA; Crotonoyl-CoA; Propenoyl-CoA; 4-Hydroxybutanoic acid; (3S)-Citramalyl-CoA; 3-Hydroxypropanoate; (S)-3-Hydroxybutanoyl-CoA; (R)-Methylmalonyl-CoA; L-Malyl-CoA; 3-Hydroxypropionyl-CoA; L-erythro-3-Methylmalyl-CoA; 2-Methylfumaryl-CoA; 4-Hydroxybutyryl-CoA; 3-Methylfumaryl-CoA

Modules complete in this genome:
* Phosphate acetyltransferase-acetate kinase pathway, acetyl-CoA => acetate (M00579)

Related pathways:
* Carbon fixation by Calvin cycle
